EMBL GEMs Pseudomonas pohangensis DSM 17875: Alternate Carbon Metabolism
Organism: Pseudomonas pohangensis DSM 17875
58 reactions and 58 genes.
The model file names no subsystems; reactions are grouped by the subsystem or pathway that their identifiers have in BiGG, VMH, KEGG or MetaCyc, so a group may be only a fragment of its pathway.

- H+ + NADH + 2-Dehydro-D-gluconate => D-Gluconate + NAD+ in the cytosol. 2-dehydro-D-gluconate reductase (NADH), encoded by WP_090193172.1.
- 5-Dehydro-D-gluconate + H+ + NADPH <=> D-Gluconate + NADP+ in the cytosol. 5-dehydro-D-gluconate reductase (EC 1.1.1.69), encoded by WP_090192736.1 or WP_090195888.1.
- H+ + NADPH + 2-Dehydro-D-gluconate => D-Gluconate + NADP+ in the cytosol. 2-dehydro-D-gluconate reductase (NADPH) (EC 1.1.1.215), encoded by WP_090193172.1.
- 3-hydroxycinnamic acid + H+ + NADH + O2 => 2,3-dihydroxicinnamic acid + H2O + NAD+ in the cytosol. 3-hydroxycinnamate hydroxylase (EC 1.14.13.127), encoded by WP_090192939.1.
- 2,3-dihydroxicinnamic acid + O2 => H+ + 2-hydroxy-6-ketononatrienedioate in the cytosol. 2,3-dihydroxycinnamate 1,2-dioxygenase (EC 1.13.11.16), no gene assigned.
- H2O + 2-hydroxy-6-ketononatrienedioate => Fumarate + H+ + 2-Oxopent-4-enoate in the cytosol. 2-hydroxy-6-ketononotrienedioate hydrolase (EC 3.7.1.14), encoded by WP_090192941.1.
- H2O + 2-Oxopent-4-enoate => 4-Hydroxy-2-oxopentanoate in the cytosol. 2-oxopent-4-enoate hydratase (EC 4.2.1.80), encoded by WP_090192938.1.
- 4-Hydroxy-2-oxopentanoate => Acetaldehyde + Pyruvate in the cytosol. 4-hydroxy-2-oxopentanoate aldolase (EC 4.1.3.39), encoded by WP_090192936.1.
- Acetaldehyde + H2O + NAD+ => Acetate + 2 H+ + NADH in the cytosol. Aldehyde dehydrogenase (acetaldehyde, NAD) (EC 1.2.1.5), encoded by WP_090196238.1.
- Methylisocitrate <=> Pyruvate + Succinate in the cytosol. Methylisocitrate lyase (EC 4.1.3.30), encoded by WP_090193525.1 or WP_090193843.1.
- 3-(3-hydroxy-phenyl)propionate + H+ + NADH + O2 => 3-(2,3-Dihydroxyphenyl)propanoate + H2O + NAD+ in the cytosol. 3-(3-hydroxy-phenyl)propionate hydroxylase (EC 1.14.13.127), encoded by WP_090192939.1.
- 3-(2,3-Dihydroxyphenyl)propanoate + O2 => H+ + 2-Hydroxy-6-oxonona-2,4-diene-1,9-dioate in the cytosol. 2,3-dihydroxypheylpropionate 1,2-dioxygenase (EC 1.13.11.16), no gene assigned.
- H2O + 2-Hydroxy-6-oxonona-2,4-diene-1,9-dioate => H+ + 2-Oxopent-4-enoate + Succinate in the cytosol. 2-hydroxy-6-ketonona-2,4-dienedioic acid hydrolase (EC 3.7.1.14), encoded by WP_090192941.1.
- D-Ribulose 5-phosphate <=> D-Arabinose 5-phosphate in the cytosol. Arabinose-5-phosphate isomerase (EC 5.3.1.13), encoded by WP_090192857.1.
- N-acetylmuramate 6-phosphate + H2O => N-Acetyl-D-glucosamine 6-phosphate + D-Lactate in the cytosol. N-acetylmuramate 6-phosphate hydrolase (EC 4.2.1.126), no gene assigned.
- D-Glyceraldehyde + H+ + NADH <=> Glycerol + NAD+ in the cytosol. Alcohol dehydrogenase (glycerol) (EC 1.1.1.72), encoded by WP_090194732.1 or WP_090195773.1.
- ATP + Glycerol => ADP + Glycerol 3-phosphate + H+ in the cytosol. Glycerol kinase (EC 2.7.1.30), encoded by WP_090194725.1.
- Glycerol 3-phosphate + NADP+ <=> Dihydroxyacetone phosphate + H+ + NADPH in the cytosol. Glycerol-3-phosphate dehydrogenase (NADP) (EC 1.1.1.94), encoded by WP_090193413.1.
- D-Tagatose 1,6-biphosphate <=> Dihydroxyacetone phosphate + Glyceraldehyde 3-phosphate in the cytosol. Tagatose-bisphosphate aldolase (EC 4.1.2.40), no gene assigned.
- NAD+ + Butanol <=> Butanal + H+ + NADH in the cytosol. Alcohol dehydrogenase (butanol) (EC 1.1.1, 1.1.1.-), encoded by WP_090194732.1.
- D Arabinose <=> D-Ribulose in the cytosol. L-fucose isomerase (EC 5.3.1.3), encoded by WP_090195739.1.
- L-Arabinose <=> L-Ribulose in the cytosol. L-arabinose isomerase (EC 5.3.1.4), no gene assigned.
- ATP + L-Ribulose => ADP + H+ + L-Ribulose 5-phosphate in the cytosol. L-ribulokinase (L-ribulose) (EC 2.7.1.16), encoded by WP_090195194.1.
- L-Ribulose 5-phosphate <=> D-Xylulose 5-phosphate in the cytosol. L-ribulose-phosphate 4-epimerase (EC 5.1.3.4), encoded by WP_090193454.1.
- L-Arginine + H2O => L-Citrulline + Ammonium in the cytosol. Arginine deiminase (EC 3.5.3.6), encoded by WP_090197306.1.
- H2O + Cyclic diguanosine monophosphate => H+ + 5-Phosphoguanylyl(3->5)guanosine in the cytosol. 3,5-cyclic-nucleotide phosphodiesterase, encoded by WP_090193381.1 or WP_090193702.1 or WP_090194372.1 or WP_090197076.1 or WP_090197097.1 or WP_090197156.1 or WP_090197209.1 or WP_090197827.1.
- D-tartrate => H2O + Oxaloacetate in the cytosol. D(-)-tartrate dehydratase (EC 4.2.1.81), encoded by WP_090193547.1.
- H2O + Oxaloacetate + Propanoyl-CoA => 2-Methylcitrate + CoA + H+ in the cytosol. 2-methylcitrate synthase (EC 2.3.3.5), encoded by WP_090193845.1.
- 2-Methylcitrate => Cis-2-Methylaconitate + H2O in the cytosol. 2-methylcitrate dehydratase (EC 4.2.1.79), no gene assigned.
- Cis-2-Methylaconitate + H2O <=> Methylisocitrate in the cytosol. 2-methylisocitrate dehydratase (EC 4.2.1.99), encoded by WP_090193545.1 or WP_090193846.1.
- Formyl-CoA + Oxalate <=> Formate + Oxalyl-CoA in the cytosol. Formyl-CoA Transferase (EC 2.8.3.16), encoded by WP_090197585.1.
- Galactitol 1-phosphate + NAD+ <=> H+ + NADH + D-Tagatose 6-phosphate in the cytosol. Galactitol-1-phosphate dehydrogenase (EC 1.1.1.251, 1.1.1.), no gene assigned.
- ATP + D-Tagatose 6-phosphate => ADP + H+ + D-Tagatose 1,6-biphosphate in the cytosol. Phosphofructokinase (EC 2.7.1.56), encoded by WP_090193688.1.
- ATP + D-Fructose => ADP + D-Fructose 6-phosphate + H+ in the cytosol. Hexokinase (D-fructose:ATP) (EC 2.7.1.4), encoded by WP_090192824.1.
- Hydroxypyruvate <=> 2-Hydroxy-3-oxopropanoate in the cytosol. Hydroxypyruvate isomerase (EC 5.3.1.22), encoded by WP_090194479.1.
- 2-Hydroxy-3-oxopropanoate + H+ + NADH <=> (R)-Glycerate + NAD+ in the cytosol. Tartronate semialdehyde reductase (EC 1.1.1.60), encoded by WP_090193967.1 or WP_090198888.1.
- H+ + Hydroxypyruvate + NADH => (R)-Glycerate + NAD+ in the cytosol. Hydroxypyruvate reductase (NADH) (EC 1.1.1.81), encoded by WP_090192931.1 or WP_090193172.1 or WP_090193462.1.
- H+ + Hydroxypyruvate + NADPH => (R)-Glycerate + NADP+ in the cytosol. Hydroxypyruvate reductase (NADPH) (EC 1.1.1.81), encoded by WP_090193172.1 or WP_090193462.1.
- H2O + L-Lactaldehyde + NAD+ => 2 H+ + L-Lactate + NADH in the cytosol. Lactaldehyde dehydrogenase (EC 1.2.1.22), encoded by WP_090195773.1.
- H+ + L-Lactaldehyde + NADH <=> (S)-Propane-1,2-diol + NAD+ in the cytosol. Lacaldehyde reductase (S-propane-1,2-diol forming) (EC 1.1.1.77), encoded by WP_090193591.1 or WP_090196414.1.
- Succinyl-CoA => (R)-Methylmalonyl-CoA in the cytosol. Methylmalonyl-CoA mutase (EC 5.4.99.2), no gene assigned.
- (R)-Methylmalonyl-CoA <=> (S)-Methylmalonyl-CoA in the cytosol. Methylmalonyl-CoA epimerase (EC 5.1.99.1), encoded by WP_090193769.1.
- H+ + (S)-Methylmalonyl-CoA => CO2 + Propanoyl-CoA in the cytosol. Methylmalonyl-CoA decarboxylase (EC 4.1.1.9), no gene assigned.
- Phosphate + Propanoyl-CoA => CoA + Propanoyl phosphate in the cytosol. Phosphate acetyltransferase (EC 2.3.1.8), no gene assigned.
- ADP + Propanoyl phosphate <=> ATP + Propionate (n-C3:0) in the cytosol. Propionate kinase (EC 2.7.2.15), encoded by WP_090196103.1.
- ATP + CoA + Propionate (n-C3:0) => ADP + Phosphate + Propanoyl-CoA in the cytosol. Acetate-CoA ligase (ADP-forming) (EC 6.2.1.13), no gene assigned.
- 2-Phosphoglycolate + H2O => Glycolate + Phosphate in the cytosol. Phosphoglycolate phosphatase (EC 3.1.3.18), encoded by WP_090195011.1 or WP_090198547.1 or WP_090198933.1.
- D-Glucose 1-phosphate <=> D-Glucose 6-phosphate in the cytosol. Phosphoglucomutase (EC 5.4.2.5), encoded by WP_090196278.1.
- D-Mannose 1-phosphate <=> D-Mannose 6-phosphate in the cytosol. Phosphomannomutase (EC 5.4.2.8), encoded by WP_090198304.1.
- ATP + D-Tagatose-1-phosphate => ADP + H+ + D-Tagatose 1,6-biphosphate in the cytosol. D Tagatose 1 phosphate kinase, encoded by WP_090193688.1.
- 2-Oxoglutarate + O2 + Taurine => Aminoacetaldehyde + CO2 + H+ + Sulfite + Succinate in the cytosol. Taurine dioxygenase (EC 1.14.11.17), encoded by WP_090194169.1 or WP_090197124.1.
- H2O + Alpha,alpha'-Trehalose 6-phosphate => Phosphate + Trehalose in the cytosol. Trehalose-phosphatase (EC 3.1.3.12), encoded by WP_090196103.1.
- H2O + Trehalose => 2 D-Glucose in the cytosol. Alpha,alpha-trehalase (EC 3.2.1.28), no gene assigned.
- UDPglucose <=> UDPgalactose in the cytosol. UDPglucose 4-epimerase (EC 5.1.3.2), encoded by WP_090192680.1 or WP_090198868.1 or WP_090198872.1.
- Gamma-glutamyl-gamma-butyraldehyde + H2O + NADP+ <=> Gamma-glutamyl-gamma aminobutyric acid + 2 H+ + NADPH in the cytosol. Gamma-glutamyl-gamma aminobutyric acid dehydrogenase (EC 1.2.1.-), no gene assigned.
- Gamma-glutamyl-gamma aminobutyric acid + H2O => 4-Aminobutanoate + L-Glutamate in the cytosol. Gamma-glutamyl-gamma-aminobutyric acid hydrolase (EC 3.5.1.94), encoded by WP_090192964.1 or WP_090192969.1.
- ATP + L-Glutamate + Putrescine => ADP + Gamma-glutamyl-putrescine + H+ + Phosphate in the cytosol. Gamma glutamyl putrescine synthase (EC 6.3.1.11), encoded by WP_090197591.1 or WP_090199086.1.
- Gamma-glutamyl-putrescine + H2O + O2 => Gamma-glutamyl-gamma-butyraldehyde + Hydrogen peroxide + Ammonium in the cytosol. Gamma glutamyl putrescine oxidase, encoded by WP_090193753.1.